Pathway: Taurine and hypotaurine metabolism - Shewanella inventionis
KEGG pathway sinv00430
Organism: Shewanella inventionis (Prokaryotes > Bacteria > other Gammaproteobacteria > Shewanella)
Genes are placed on KEGG's reference pathway by orthology. The organism may not use every step.
Class: Metabolism > Metabolism of other amino acids

Phosphate acetyltransferase-acetate kinase pathway, acetyl-CoA => acetate (module M00579, complete in this genome):
(1) Acetyl-CoA <=> Acetyl phosphate. Acetyl-CoA + Orthophosphate <=> CoA + Acetyl phosphate (R00230, EC 2.3.1.8). Catalysed by phosphate acetyltransferase: pta (K8B83_10460).
(2) Acetyl phosphate <=> Acetate. ATP + Acetate <=> ADP + Acetyl phosphate (R00315, EC 2.7.2.1). Catalysed by acetate kinase: ackA (K8B83_10465).

Further reactions:
  L-Glutamate => 2-Oxoglutarate. L-Glutamate + NAD+ + H2O <=> 2-Oxoglutarate + Ammonia + NADH + H+ (R00243, EC 1.4.1.2). Catalysed by glutamate dehydrogenase: K8B83_13765.
  Taurine => 5-L-Glutamyl-taurine. (5-L-Glutamyl)-peptide + Taurine <=> Peptide + 5-L-Glutamyl-taurine (R01687, EC 2.3.2.2). Catalysed by gamma-glutamyltranspeptidase / glutathione hydrolase: ggt (K8B83_11335).
  L-Alanine <=> Pyruvate. L-Alanine + NAD+ + H2O <=> Pyruvate + Ammonia + NADH + H+ (R00396, EC 1.4.1.1). Catalysed by alanine dehydrogenase: ald (K8B83_14150).

Modules complete in this genome:
  Phosphate acetyltransferase-acetate kinase pathway, acetyl-CoA => acetate (M00579)
